Organism: Adhaeribacter swui. Proteins placed by automatic annotation (unreviewed entries).

Member: 6-carboxytetrahydropterin synthase (EC 4.1.2.50). Genes: HUW51_01410 (A0A7G7G2R7), HUW51_01630 (A0A7G7G2V2)
  7,8-dihydroneopterin 3'-triphosphate + H2O = 6-carboxy-5,6,7,8-tetrahydropterin + triphosphate + acetaldehyde + 2 H(+) [RHEA:27966]
Member: 7-carboxy-7-deazaguanine synthase (EC 4.3.99.3). Genes: queE (HUW51_23245, A0A7G7GFK9)
  6-carboxy-5,6,7,8-tetrahydropterin + H(+) = 7-carboxy-7-carbaguanine + NH4(+) [RHEA:27974]

Pathway: 7-cyano-7-deazaguanine biosynthesis (purine metabolism) in Adhaeribacter swui.
